5-methoxycarbonylmethyl-2-thiouridine-tRNA biosynthesis in Hydra vulgaris

Class: tRNA modification. Proteins placed by automatic annotation (unreviewed entries).

Member: tRNA carboxymethyluridine synthase (EC 2.3.1.311). Genes: ELP3 (T2M564)
  uridine(34) in tRNA + acetyl-CoA + S-adenosyl-L-methionine + H2O = 5-(carboxymethyl)uridine(34) in tRNA + 5'-deoxyadenosine + L-methionine + CoA + 2 H(+) [RHEA:61020]
Other members. Genes: URM1 (T2M6C6), ELP4 (T2M840), ELP2 (T2MBL2), C3orf75 (T2MDD9), IKBKAP (T2MHD3)
